Pathway: Cyanoamino acid metabolism - Sulfitobacter pontiacus
KEGG pathway spot00460
Organism: Sulfitobacter pontiacus (Prokaryotes > Bacteria > Alphaproteobacteria > Sulfitobacter)
The steps and any description are KEGG's general ones. This genome's genes are matched to them by orthology.
Only part of this genome's gene assignments is listed here.
Class: Metabolism > Metabolism of other amino acids

[Reactions]
Formamide => Ammonia. Formamide + H2O <=> Formate + Ammonia (R00524, EC 3.5.1.49). Catalysed by formamidase: G6548_16305.
L-Asparagine => L-Aspartate. L-Asparagine + H2O <=> L-Aspartate + Ammonia (R00485, EC 3.5.1.1). Catalysed by L-asparaginase: G6548_06065.
3-Cyano-L-alanine => gamma-Glutamyl-beta-cyanoalanine. 3-Cyano-L-alanine + L-Glutamate <=> gamma-Glutamyl-beta-cyanoalanine + H2O (R03970, EC 2.3.2.2). Catalysed by gamma-glutamyltranspeptidase / glutathione hydrolase: G6548_00810, G6548_03225, ggt (G6548_05765), G6548_16925.
3-Aminopropiononitrile => gamma-Glutamyl-beta-aminopropiononitrile. 3-Aminopropiononitrile + L-Glutamate <=> gamma-Glutamyl-beta-aminopropiononitrile + H2O (R03971, EC 2.3.2.2). Catalysed by gamma-glutamyltranspeptidase / glutathione hydrolase: G6548_00810, G6548_03225, ggt, G6548_16925.
Glycine <=> L-Serine. 5,10-Methylenetetrahydrofolate + Glycine + H2O <=> Tetrahydrofolate + L-Serine (R00945, EC 2.1.2.1). Catalysed by glycine hydroxymethyltransferase: G6548_13040.
